Gut microbiome atlas model msp_1819: Pantothenate and CoA biosynthesis
Organism: unclassified Lachnospiraceae (metagenomic species pangenome msp_1819)
11 reactions.
The model file names no subsystems; reactions are grouped by the subsystem or pathway that their identifiers have in BiGG, VMH, KEGG or MetaCyc, so a group may be only a fragment of its pathway.

1. 2-Acetolactate pyruvate-lyase (carboxylating), EC 2.2.1.6, 4.1.3.18
   2 Pyruvate + H+ -> CO2 + ALCTT  (cytosol)

2. 2,3-Dihydroxy-3-methylbutanoate hydro-lyase, EC 4.2.1.9
   2,3-Dihydroxy-isovalerate -> H2O + 3-Methyl-2-oxobutanoate  (cytosol)

3. 5,10-Methylenetetrahydrofolate:3-methyl-2-oxobutanoate, EC 2.1.2.11
   H2O + 3-Methyl-2-oxobutanoate + 5-10-Methylenetetrahydrofolate <-> Tetrahydrofolate + 2-Dehydropantoate  (cytosol)

4. ATP:pantothenate 4'-phosphotransferase, EC 2.7.1.33, 2.7.1.34
   ATP + Pantetheine -> ADP + Phosphopantetheine  (cytosol)

5. ATP:pantetheine-4'-phosphate adenylyltransferase, EC 2.7.7.3
   ATP + Phosphopantetheine <-> PPi + Dephospho-CoA  (cytosol)

6. ATP:dephospho-CoA 3'-phosphotransferase, EC 2.7.1.24
   ATP + Dephospho-CoA -> ADP + CoA  (cytosol)

7. ATP:pantothenate 4'-phosphotransferase, EC 2.7.1.33
   ATP + N-Pantothenoylcysteine <-> ADP + (R)-4'-Phosphopantothenoyl-L-cysteine  (cytosol)

8. N-[(R)-4'-Phosphopantothenoyl]-L-cysteine carboxy-lyase, EC 4.1.1.36
   H+ + (R)-4'-Phosphopantothenoyl-L-cysteine -> CO2 + Phosphopantetheine  (cytosol)

9. CoA:apo-[acyl-carrier-protein] pantetheinephosphotransferase, EC 2.7.8.7
   CoA + apo-ACP -> Adenosine 3-5-bisphosphate + ACP  (cytosol)

10. ATP:pantothenate 4'-phosphotransferase, EC 2.7.1.33
   ATP + PAN -> ADP + 4-phosphopantothenate  (cytosol)

11. phosphopantothenate-cysteine ligase, EC 6.3.2.5
   CTP + L-Cysteine + 4-phosphopantothenate -> PPi + CMP + (R)-4'-Phosphopantothenoyl-L-cysteine  (cytosol)